Organism: Schistosoma japonicum. Proteins placed by automatic annotation (unreviewed entries).

Sub-pathway: UDP-alpha-D-glucuronate from UDP-alpha-D-glucose
Step 1 of 1: UDP-glucose 6-dehydrogenase (EC 1.1.1.22). Genes: EWB00_008872 (A0A4Z2DSH2)
  UDP-alpha-D-glucose + 2 NAD(+) + H2O = UDP-alpha-D-glucuronate + 2 NADH + 3 H(+) [RHEA:23596]

Pathway: UDP-alpha-D-glucuronate biosynthesis (nucleotide-sugar biosynthesis) in Schistosoma japonicum.
